# Pinene, camphor and geraniol degradation - Rhizobium laguerreae
KEGG pathway rlw00907
Organism: Rhizobium laguerreae (Prokaryotes > Bacteria > Alphaproteobacteria > Rhizobium)
The steps and any description are KEGG's general ones. This genome's genes are matched to them by orthology.
Class: Metabolism > Metabolism of terpenoids and polyketides

Reactions:
  (2E)-5-Methylhexa-2,4-dienoyl-CoA => 3-Hydroxy-5-methylhex-4-enoyl-CoA. (2E)-5-Methylhexa-2,4-dienoyl-CoA + H2O <=> 3-Hydroxy-5-methylhex-4-enoyl-CoA (R08093, EC 4.2.1.17). Catalysed by enoyl-CoA hydratase: RlegWSM1455_23915; 3-hydroxyacyl-CoA dehydrogenase / enoyl-CoA hydratase / 3-hydroxybutyryl-CoA epimerase: RlegWSM1455_01135.
  3-Hydroxy-5-methylhex-4-enoyl-CoA => 5-Methyl-3-oxo-4-hexenoyl-CoA. 3-Hydroxy-5-methylhex-4-enoyl-CoA + NAD+ <=> 5-Methyl-3-oxo-4-hexenoyl-CoA + NADH + H+ (R08094, EC 1.1.1.35). Catalysed by 3-hydroxyacyl-CoA dehydrogenase / enoyl-CoA hydratase / 3-hydroxybutyryl-CoA epimerase: RlegWSM1455_01135.
  cis-2-Methyl-5-isopropylhexa-2,5-dienoyl-CoA => 3-Hydroxy-2,6-dimethyl-5-methylene-heptanoyl-CoA. cis-2-Methyl-5-isopropylhexa-2,5-dienoyl-CoA + H2O <=> 3-Hydroxy-2,6-dimethyl-5-methylene-heptanoyl-CoA (R06411, EC 4.2.1.17). Catalysed by enoyl-CoA hydratase: RlegWSM1455_23915; 3-hydroxyacyl-CoA dehydrogenase / enoyl-CoA hydratase / 3-hydroxybutyryl-CoA epimerase: RlegWSM1455_01135.
  trans-2-Methyl-5-isopropylhexa-2,5-dienoyl-CoA => 3-Hydroxy-2,6-dimethyl-5-methylene-heptanoyl-CoA. trans-2-Methyl-5-isopropylhexa-2,5-dienoyl-CoA + H2O <=> 3-Hydroxy-2,6-dimethyl-5-methylene-heptanoyl-CoA (R06412, EC 4.2.1.17). Catalysed by enoyl-CoA hydratase: RlegWSM1455_23915; 3-hydroxyacyl-CoA dehydrogenase / enoyl-CoA hydratase / 3-hydroxybutyryl-CoA epimerase: RlegWSM1455_01135.
